A KEGG organism pathway
Organism: Rahnella victoriana (Prokaryotes > Bacteria > Enterobacteria > Rahnella)
The steps and any description are KEGG's general ones. This genome's genes are matched to them by orthology.

Reaction sequence 1:
Step 1: 5-Phospho-alpha-D-ribose 1-diphosphate <=> 1-(5-Phospho-D-ribosyl)-ATP. 1-(5-Phospho-D-ribosyl)-ATP + Diphosphate <=> ATP + 5-Phospho-alpha-D-ribose 1-diphosphate (R01071, EC 2.4.2.17). Catalysed by ATP phosphoribosyltransferase: hisG (J9880_16735).
Step 2: 1-(5-Phospho-D-ribosyl)-ATP => Phosphoribosyl-AMP. 1-(5-Phospho-D-ribosyl)-ATP + H2O <=> Phosphoribosyl-AMP + Diphosphate (R04035, EC 3.6.1.31). Catalysed by phosphoribosyl-AMP cyclohydrolase / phosphoribosyl-ATP pyrophosphohydrolase: hisIE (J9880_16700).
Step 3: Phosphoribosyl-AMP => 5-(5-Phospho-D-ribosylaminoformimino)-1-(5-phosphoribosyl)-imidazole-4-carboxamide. Phosphoribosyl-AMP + H2O <=> 5-(5-Phospho-D-ribosylaminoformimino)-1-(5-phosphoribosyl)-imidazole-4-carboxamide (R04037, EC 3.5.4.19). Catalysed by phosphoribosyl-AMP cyclohydrolase / phosphoribosyl-ATP pyrophosphohydrolase: hisIE.
Step 4: 5-(5-Phospho-D-ribosylaminoformimino)-1-(5-phosphoribosyl)-imidazole-4-carboxamide <=> N-(5'-Phospho-D-1'-ribulosylformimino)-5-amino-1-(5''-phospho-D-ribosyl)-4-imidazolecarboxamide (R04640, EC 5.3.1.16). Catalysed by phosphoribosylformimino-5-aminoimidazole carboxamide ribotide isomerase: hisA (J9880_16710).
Step 5: N-(5'-Phospho-D-1'-ribulosylformimino)-5-amino-1-(5''-phospho-D-ribosyl)-4-imidazolecarboxamide => D-erythro-1-(Imidazol-4-yl)glycerol 3-phosphate. N-(5'-Phospho-D-1'-ribulosylformimino)-5-amino-1-(5''-phospho-D-ribosyl)-4-imidazolecarboxamide + L-Glutamine <=> D-erythro-1-(Imidazol-4-yl)glycerol 3-phosphate + 1-(5'-Phosphoribosyl)-5-amino-4-imidazolecarboxamide + L-Glutamate (R04558, EC 4.3.2.10). Catalysed by imidazole glycerol-phosphate synthase subunit HisF: hisF (J9880_16705); imidazole glycerol-phosphate synthase subunit HisH: hisH (J9880_16715).
Step 6: D-erythro-1-(Imidazol-4-yl)glycerol 3-phosphate => 3-(Imidazol-4-yl)-2-oxopropyl phosphate. D-erythro-1-(Imidazol-4-yl)glycerol 3-phosphate <=> 3-(Imidazol-4-yl)-2-oxopropyl phosphate + H2O (R03457, EC 4.2.1.19). Catalysed by imidazoleglycerol-phosphate dehydratase / histidinol-phosphatase: hisB (J9880_16720).
Step 7: 3-(Imidazol-4-yl)-2-oxopropyl phosphate <=> L-Histidinol phosphate. L-Histidinol phosphate + 2-Oxoglutarate <=> 3-(Imidazol-4-yl)-2-oxopropyl phosphate + L-Glutamate (R03243, EC 2.6.1.9). Catalysed by histidinol-phosphate aminotransferase: hisC (J9880_16725).
Step 8: L-Histidinol phosphate => L-Histidinol. L-Histidinol phosphate + H2O <=> L-Histidinol + Orthophosphate (R03013, EC 3.1.3.15). Catalysed by imidazoleglycerol-phosphate dehydratase / histidinol-phosphatase: hisB; histidinol-phosphatase: J9880_05980.
Step 9: L-Histidinol => L-Histidinal. L-Histidinol + NAD+ <=> L-Histidinal + NADH + H+ (R03012, EC 1.1.1.23). Catalysed by histidinol dehydrogenase: hisD (J9880_16730).
Step 10: L-Histidinal => L-Histidine. L-Histidinal + H2O + NAD+ <=> L-Histidine + NADH + H+ (R01163, EC 1.1.1.23). Catalysed by histidinol dehydrogenase: hisD.

Reaction sequence 2:
Step 1: L-Histidine => Urocanate. L-Histidine <=> Urocanate + Ammonia (R01168, EC 4.3.1.3). Catalysed by histidine ammonia-lyase: hutH (J9880_18120).
Step 2: Urocanate => 4-Imidazolone-5-propanoate. 4-Imidazolone-5-propanoate <=> Urocanate + H2O (R02914, EC 4.2.1.49). Catalysed by urocanate hydratase: J9880_18125.
Step 3: 4-Imidazolone-5-propanoate => N-Formimino-L-glutamate. 4-Imidazolone-5-propanoate + H2O <=> N-Formimino-L-glutamate (R02288, EC 3.5.2.7). Catalysed by imidazolonepropionase: hutI (J9880_18095).
Step 4: N-Formimino-L-glutamate => N-Formyl-L-glutamate. N-Formimino-L-glutamate + H2O <=> N-Formyl-L-glutamate + Ammonia (R02286, EC 3.5.3.13). Catalysed by formimidoylglutamate deiminase: J9880_18105.
Step 5: N-Formyl-L-glutamate => L-Glutamate. N-Formyl-L-glutamate + H2O <=> Formate + L-Glutamate (R00525, EC 3.5.1.68). Catalysed by N-formylglutamate deformylase: hutG (J9880_18090).

Further reactions:
  L-Glutamate + L-Cysteine => gamma-L-Glutamyl-L-cysteine. ATP + L-Glutamate + L-Cysteine <=> ADP + Orthophosphate + gamma-L-Glutamyl-L-cysteine (R00894, EC 6.3.2.2). Catalysed by glutamate---cysteine ligase: gshA (J9880_11035).

The pathway described above: Histidine metabolism - Rahnella victoriana
KEGG pathway rvc00340
Class: Metabolism > Amino acid metabolism

Modules complete in this genome:
  Histidine biosynthesis, PRPP => histidine (M00026)
  Histidine degradation, histidine => N-formiminoglutamate => glutamate (M00045)
